A KEGG organism pathway
Organism: Desulfoferula mesophila (Prokaryotes > Bacteria > Thermodesulfobacteriota > Desulfoferula)
Genes are placed on KEGG's reference pathway by orthology. The organism may not use every step.

## Interactions and regulation (reference wiring, genes placed by orthology)
* nifS-1/FAK_05240 [iscS] activates FAK_10250 [TST].
* nifS-1/FAK_05240 [iscS] activates FAK_13570 [tusA]/FAK_29790 [tusA].
* FAK_16160 [moaD] binds moeB.
* nifS-1/FAK_05240 [iscS] activates moeB.

## Genes
* FAK_05240: cysteine desulfurase NifS [K04487; EC 2.8.1.7]
* nifS-1 (FAK_34490): cysteine desulfurase NifS [K04487; EC 2.8.1.7]
* FAK_10250: hypothetical protein [K01011; EC 2.8.1.1, 2.8.1.2]
* FAK_13570: hypothetical protein [K04085; EC 2.8.1.-]
* FAK_29790: hypothetical protein [K04085; EC 2.8.1.-]
* mnmA (FAK_14070): tRNA-specific 2-thiouridylase MnmA [K00566; EC 2.8.1.13]
* moaA (FAK_31830): GTP 3',8-cyclase [K03639; EC 4.1.99.22]
* FAK_16160: hypothetical protein [K03636]
* moeB (FAK_26160): molybdopterin-synthase adenylyltransferase MoeB [K21029; EC 2.7.7.80]
* moaC (FAK_35730): cyclic pyranopterin monophosphate synthase accessory protein [K03637; EC 4.6.1.17]
* FAK_26150: hypothetical protein [K03154]

The pathway described above: Sulfur relay system - Desulfoferula mesophila
KEGG pathway dmp04122
Class: Genetic Information Processing > Folding, sorting and degradation

Ubiquitin and ubiquitin-like proteins (Ubls) are signalling messengers that control many cellular functions, such as cell proliferation, apoptosis, and DNA repair. It is suggested that Ub-protein modification evolved from prokaryotic sulfurtransfer systems. Molybdenum cofactor (Moco) and thiamin are sulfur-containing cofactors whose biosynthesis includes a key sulfur transfer step that uses unique sulfur carrier proteins, MoaD and ThiS. Ubiquitin, MoaD, and ThiS are all structurally related proteins whose C-termini are activated through adenylation by homologous E1-like enzymes. s2T biosynthesis may share similar chemistry with Moco and thiamin synthesis. In Saccharomyces cerevisiae, Urm1 and Uba4 function as part of a ubl protein conjugation system, though they have sequence homology to bacterial sulfur-transfer enzymes and the ability to function in sulfur transfer.
